EMBL GEMs Planococcus kocurii ATCC 43650: Cysteine Metabolism
Organism: Planococcus kocurii ATCC 43650
12 reactions and 14 genes.
The model file names no subsystems; reactions are grouped by the subsystem or pathway that their identifiers have in BiGG, VMH, KEGG or MetaCyc, so a group may be only a fragment of its pathway.

1. Alanyl aminopeptidase (cys-gly), EC 3.4.13.18
   Cys-Gly + H2O => L-Cysteine + Glycine  (cytosol)
   Genes: WP_058385479.1 or WP_058385602.1 or WP_058385855.1

2. Cysteine synthase  Thiosulfate, EC 2.5.1.47, 2.5.1.49, 4.2.99.8
   O-Acetyl-L-serine + Reduced thioredoxin + Thiosulfate <=> Acetate + L-Cysteine + H+ + Sulfite + Oxidized thioredoxin  (cytosol)
   Genes: WP_058386766.1

3. Cysteine Desulfhydrase, EC 4.4.1.8
   L-Cysteine + H2O => Hydrogen sulfide + Ammonium + Pyruvate  (cytosol)
   Genes: WP_058385755.1

4. Cysteine synthase, EC 2.5.1.65
   O-Acetyl-L-serine + Hydrogen sulfide => Acetate + L-Cysteine + H+  (cytosol)
   Genes: WP_058384345.1 or WP_058386098.1

5. Cysteine desulfurase
   L-Cysteine => L-Alanine + Sulfur  (cytosol)
   Genes: WP_058385602.1

6. Cysteine synthase, EC 2.5.1.47, 2.5.1.65
   O-Acetyl-L-serine + Hydrogen sulfide => Acetate + L-Cysteine  (cytosol)
   Genes: WP_058386766.1

7. Sulfate adenyltransferase, EC 2.7.7.4
   ATP + GTP + H2O + Sulfate => Adenosine 5'-phosphosulfate + GDP + Phosphate + Diphosphate  (cytosol)
   Genes: WP_058386734.1

8. Adenylyl-sulfate kinase, EC 2.7.1.25
   Adenosine 5'-phosphosulfate + ATP => ADP + H+ + 3'-Phosphoadenylyl sulfate  (cytosol)
   Genes: WP_058384535.1

9. Phosphoadenylyl-sulfate reductase (thioredoxin), EC 1.8.4.8
   3'-Phosphoadenylyl sulfate + Reduced thioredoxin => 2 H+ + Adenosine 3',5'-bisphosphate + Sulfite + Oxidized thioredoxin  (cytosol)
   Genes: WP_058385681.1

10. 3',5'-bisphosphate nucleotidase, EC 3.1.3.7
   H2O + Adenosine 3',5'-bisphosphate => AMP + Phosphate  (cytosol)

11. Serine O-acetyltransferase, EC 2.3.1.30
   Acetyl-CoA + L-Serine <=> O-Acetyl-L-serine + CoA  (cytosol)
   Genes: WP_058384729.1 or WP_058386752.1

12. O-acetyl-L-serine sulfhydrylase, EC 2.5.1.47
   O-Acetyl-L-serine + Thiosulfate => Acetate + S-Sulfo-L-cysteine  (cytosol)
   Genes: WP_058384662.1 or WP_058386664.1 or WP_058386766.1